Organism: Arabidopsis halleri
Source: AhalleriCyc enzyme list, placed on PMN pathways by enzyme name (computationally predicted pathway/genome database)

Reaction steps:
1. 5-phospho-α-D-ribose 1-diphosphate + L-glutamine + H2O => 5-phospho-β-D-ribosylamine + diphosphate + L-glutamate (EC 2.4.2.14)
   enzyme: amidophosphoribosyltransferase, encoded by Ah7G04260
2. 5-phospho-β-D-ribosylamine + ATP + glycine => H+ + ADP + phosphate + N1-(5-phospho-β-D-ribosyl)glycinamide (EC 6.3.4.13)
   no enzyme is linked to this step in the database
3. an N10-formyltetrahydrofolate + N1-(5-phospho-β-D-ribosyl)glycinamide => a tetrahydrofolate + N2-formyl-N1-(5-phospho-β-D-ribosyl)glycinamide + H+ (EC 2.1.2.2)
   enzyme: phosphoribosylglycinamide formyltransferase, encoded by Ah2G21460, Ah1G36290
4. ATP + N2-formyl-N1-(5-phospho-β-D-ribosyl)glycinamide + L-glutamine + H2O => H+ + L-glutamate + ADP + phosphate + 2-(formamido)-N1-(5-phospho-β-D-ribosyl)acetamidine (EC 6.3.5.3)
   no enzyme is linked to this step in the database
5. ATP + 2-(formamido)-N1-(5-phospho-β-D-ribosyl)acetamidine => H+ + ADP + phosphate + 5-amino-1-(5-phospho-β-D-ribosyl)imidazole (EC 6.3.3.1)
   enzyme: phosphoribosylformylglycinamide cyclo-ligase, encoded by Ah5G24710, Ah5G25330
6. 5-amino-1-(5-phospho-β-D-ribosyl)imidazole + CO2 <=> 2 H+ + 5-amino-1-(5-phospho-D-ribosyl)imidazole-4-carboxylate (EC 4.1.1.21)
   enzyme: phosphoribosylaminoimidazole carboxylase, encoded by Ah4G24890
7. ATP + 5-amino-1-(5-phospho-D-ribosyl)imidazole-4-carboxylate + L-aspartate => H+ + ADP + phosphate + 5'-phosphoribosyl-4-(N-succinocarboxamide)-5-aminoimidazole (EC 6.3.2.6)
   enzyme: phosphoribosylaminoimidazole-succinocarboxamide synthase, encoded by Ah3G25710
8. 5'-phosphoribosyl-4-(N-succinocarboxamide)-5-aminoimidazole => fumarate + 5-amino-1-(5-phospho-D-ribosyl)imidazole-4-carboxamide (EC 4.3.2.2)
   enzyme: 5'-phosphoribosyl-4-(N-succinocarboxamide)-5-aminoimidazole lyase, encoded by Ah7G24420, Ah3G32570
9. an N10-formyltetrahydrofolate + 5-amino-1-(5-phospho-D-ribosyl)imidazole-4-carboxamide => a tetrahydrofolate + 5-formamido-1-(5-phospho-D-ribosyl)-imidazole-4-carboxamide (EC 2.1.2.3)
   enzyme: AICAR transformylase, encoded by Ah4G21330
10. 5-formamido-1-(5-phospho-D-ribosyl)-imidazole-4-carboxamide => IMP + H2O (EC 3.5.4.10)
   enzyme: IMP cyclohydrolase, encoded by Ah4G21330
11. IMP + H2O + NAD+ <=> XMP + NADH + H+ (EC 1.1.1.205)
   enzyme: inosine 5'-monophosphate dehydrogenase, encoded by Ah1G17200, Ah1G18890, Ah2G32130
12. XMP + H2O + L-glutamine + ATP => 2 H+ + L-glutamate + GMP + diphosphate + AMP (EC 6.3.5.2)
   enzyme: xanthosine-5'-phosphate:L-glutamine amido-ligase (AMP-forming), encoded by Ah2G01580, Ah2G01720
13. ATP + GMP <=> ADP + GDP (EC 2.7.4.8)
   enzyme: guanylate kinase, encoded by Ah3G01320, Ah4G30390, Ah5G28310
14. ATP + GDP => ADP + GTP (EC 2.7.4.6)
   no enzyme is linked to this step in the database
15. GDP + a reduced thioredoxin => dGDP + an oxidized thioredoxin + H2O (EC 1.17.4.1)
   enzyme: ribonucleoside-diphosphate reductase, encoded by Ah4G01110, Ah2U01420, Ah5G05650, Ah7G02020, Ah3G29130, Ah2G07900
16. ATP + dGDP => ADP + dGTP (EC 2.7.4.6)
   no enzyme is linked to this step in the database
17. L-aspartate + IMP + GTP => adenylosuccinate + phosphate + GDP + 2 H+ (EC 6.3.4.4)
   enzyme: adenylosuccinate synthetase, encoded by Ah4G08250, Ah5G28370
18. adenylosuccinate => AMP + fumarate (EC 4.3.2.2)
   enzyme: adenylosuccinate lyase, encoded by Ah7G24420, Ah3G32570
19. ATP + AMP <=> 2 ADP (EC 2.7.4.3)
   enzyme: adenylate kinase, encoded by Ah8G27080, Ah8G30650, Ah4G24200, Ah4G26810, Ah3G07780, Ah7G34030, Ah8G10300, Ah8G14080
20. ADP + a reduced thioredoxin => dADP + an oxidized thioredoxin + H2O (EC 1.17.4.1)
21. ATP + dADP => ADP + dATP (EC 2.7.4.6)
   no enzyme is linked to this step in the database

Genes (34): Ah7G04260, Ah2G21460, Ah1G36290, Ah5G24710, Ah5G25330, Ah4G24890, Ah3G25710, Ah7G24420, Ah3G32570, Ah4G21330, Ah1G17200, Ah1G18890, Ah2G32130, Ah2G01580, Ah2G01720, Ah3G01320, Ah4G30390, Ah5G28310, Ah4G01110, Ah2U01420, Ah5G05650, Ah7G02020, Ah3G29130, Ah2G07900, Ah4G08250, Ah5G28370, Ah8G27080, Ah8G30650, Ah4G24200, Ah4G26810, Ah3G07780, Ah7G34030, Ah8G10300, Ah8G14080

Pathway name: superpathway of purine nucleotides de novo biosynthesis I

Identifier: PWY-841
Synonyms: purine biosynthesis 2
Pathway class: Purine Nucleotide De Novo Biosynthesis
Sub-pathways: guanosine deoxyribonucleotides de novo biosynthesis I; guanosine ribonucleotides de novo biosynthesis; adenosine ribonucleotides de novo biosynthesis; inosine-5'-phosphate biosynthesis II; 5-aminoimidazole ribonucleotide biosynthesis I
Linked pathways: glycine -> glycine biosynthesis I
Evidence in the reference record: computational

Summary (from the reference record of this pathway):
Purine nucleotides participate in many aspects of cellular metabolism including the structure of DNA and RNA, serving as enzyme cofactors, functioning in cellular signaling, acting as phosphate group donors, and generating cellular energy. Maintenance of the proper balance of intracellular pools of these nucleotides is critical to normal function. This occurs through a combination of de novo biosynthesis and salvage pathways for pre-existing purine bases, nucleosides and nucleotides. The de novo biosynthetic pathway for purine nucleotides is highly conserved among organisms, but its regulation and the organization of the genes encoding the enzymes vary. This fourteen step pathway contains ten steps that branch at IMP to form AMP and GMP, each in two steps. Regulation of the pathway has been well studied in microbes such as Escherichia coli, Bacillus subtilis and Saccharomyces cerevisiae, but little is known about its regulation in higher eukaryotes (metazoa and plants [PMID 8938402]). The pathway appears to vary in archaea [PMID 9150241]. Some organisms, such as the mycoplasmas, do not biosynthesize purine and pyrimidine bases de novo and must rely on salvage pathways [PMID 11737647]. In Saccharomyces cerevisiae regulation of the pathway occurs at both the enzyme level as shown in this pathway, and at the genetic level. For example, at the genetic level positive-acting regulatory proteins Bas1 and Pho2 and biosynthetic intermediates 5'-phosphoribosyl-4-(N-succinocarboxamide)-5-aminoimidazole and/or 5-amino-1-(5-phospho-D-ribosyl)imidazole-4-carboxamide are required to derepress ADE gene expression. Reviewed in [PMID 17052198] and [PMID 1574589].
